Chorismate biosynthesis in Sporothrix schenckii ATCC 58251

Class: Metabolic intermediate biosynthesis. Proteins placed by automatic annotation (unreviewed entries).

Sub-pathway: chorismate from D-erythrose 4-phosphate and phosphoenolpyruvate
Step 1 of 7: 3-deoxy-7-phosphoheptulonate synthase (EC 2.5.1.54). Genes: HMPREF1624_06885 (U7PP13)
  D-erythrose 4-phosphate + phosphoenolpyruvate + H2O = 7-phospho-2-dehydro-3-deoxy-D-arabino-heptonate + phosphate [RHEA:14717]
Step 6 of 7: 3-phosphoshikimate 1-carboxyvinyltransferase (EC 2.5.1.19); 3-dehydroquinate synthase (EC 4.2.3.4); 3-dehydroquinate dehydratase (EC 4.2.1.10); shikimate dehydrogenase (NADP(+)) (EC 1.1.1.25); shikimate kinase (EC 2.7.1.71). Genes: HMPREF1624_08492 (U7PHF3)
  3-phosphoshikimate + phosphoenolpyruvate = 5-O-(1-carboxyvinyl)-3-phosphoshikimate + phosphate [RHEA:21256]
  7-phospho-2-dehydro-3-deoxy-D-arabino-heptonate = 3-dehydroquinate + phosphate [RHEA:21968]
  3-dehydroquinate = 3-dehydroshikimate + H2O [RHEA:21096]
  shikimate + NADP(+) = 3-dehydroshikimate + NADPH + H(+) [RHEA:17737]
  shikimate + ATP = 3-phosphoshikimate + ADP + H(+) [RHEA:13121]
Step 7 of 7: chorismate synthase (EC 4.2.3.5). Genes: HMPREF1624_07937 (U7PMW9)
  5-O-(1-carboxyvinyl)-3-phosphoshikimate = chorismate + phosphate [RHEA:21020]
